Organism: Lupinus angustifolius

Inferred computationally, by protein orthology, from the curated rice pathway; names of forms and residue numbers follow that pathway's proteins.

Steps in order:

Reaction 1: GA14+O2+alpha-ketoglutarate->GA37+CO2+succinate
Reaction: GA14 + O2 + 2OG => GA37 + CO2 + SUCCA
Location: cytosol
Where:
  GA14 = gibberellin A14
  2OG = 2-oxoglutarate(2-)
  GA37 = gibberellin A37
  SUCCA = succinate(2-)
Followed by: step 2

Reaction 2: GA37+alpha-ketoglutarate+O2->GA36+succinate+CO2+H2O
Reaction: GA37 + 2OG + O2 => GA36 + SUCCA + CO2 + H2O
Location: cytosol
Where:
  GA36 = gibberellin A36
Followed by: step 3

Reaction 3: GA36+O2+alpha-ketoglutarate->GA4+succinate+CO2
Reaction: GA36 + O2 + 2OG => GA4 + SUCCA + CO2
Location: cytosol
Where:
  GA4 = gibberellin A4

These steps make up the pathway: Gibberellin biosynthesis II (early C-3 hydroxylation)
Plant Reactome R-LAN-1119377; GO: gibberellin biosynthetic process (GO:0009686)

Parent pathway: Hormone signaling, transport, and metabolism